Organism: Rhizobium oryziradicis. Proteins placed by automatic annotation (unreviewed entries).

Other members. Genes: BJF95_18200 (A0A1Q8ZT39)

Pathway: purine nucleoside salvage (purine metabolism) in Rhizobium oryziradicis.
